Organism: Chryseobacterium arachidis. Proteins placed by automatic annotation (unreviewed entries).

Sub-pathway: malonyl-CoA from acetyl-CoA
Step 1 of 1: biotin carboxylase (EC 6.3.4.14). Genes: SAMN05443633_11376 (A0A1M5IV88)
  N(6)-biotinyl-L-lysyl-[protein] + hydrogencarbonate + ATP = N(6)-carboxybiotinyl-L-lysyl-[protein] + ADP + phosphate + H(+) [RHEA:13501]
Step 1 of 1: acetyl-CoA carboxytransferase (EC 2.1.3.15). Genes: accA (SAMN05443633_11361, A0A1M5IT48), accD (SAMN05443633_11486, A0A1M5JEC7)
  N(6)-carboxybiotinyl-L-lysyl-[protein] + acetyl-CoA = N(6)-biotinyl-L-lysyl-[protein] + malonyl-CoA [RHEA:54728]

Pathway: malonyl-CoA biosynthesis (lipid metabolism) in Chryseobacterium arachidis.
